Proteasomal Pup-dependent pathway in Crossiella cryophila

Class: Protein degradation. Proteins placed by automatic annotation (unreviewed entries).

Other members. Genes: pafA (HNR67_006743, A0A7W7CGE2), prcA (HNR67_006790, A0A7W7CGS6), prcB (HNR67_006791, A0A7W7CJ25), pup (HNR67_006792, A0A7W7CJN2), prcB (HNR67_003211, A0A7W7FU54)
